A KEGG organism pathway
Organism: Nocardioides rotundus (Prokaryotes > Bacteria > Actinomycetota > Nocardioides)
Projected from a reference pathway through KEGG orthologs, so not all of it need apply to this organism.
Only part of this genome's gene assignments is listed here.

Reaction sequence 1:
1. 3-Phospho-D-glycerate => 3-Phosphonooxypyruvate. 3-Phospho-D-glycerate + NAD+ <=> 3-Phosphonooxypyruvate + NADH + H+ (R01513, EC 1.1.1.95). Catalysed by D-3-phosphoglycerate dehydrogenase / 2-oxoglutarate reductase: serA (K8W59_13940).
2. 3-Phosphonooxypyruvate => O-Phospho-L-serine. O-Phospho-L-serine + 2-Oxoglutarate <=> 3-Phosphonooxypyruvate + L-Glutamate (R04173, EC 2.6.1.52). Catalysed by phosphoserine aminotransferase: serC (K8W59_02190).
3. O-Phospho-L-serine => L-Serine. O-Phospho-L-serine + H2O <=> L-Serine + Orthophosphate (R00582, EC 3.1.3.3). Catalysed by phosphoserine phosphatase: serB (K8W59_09185).

Reaction sequence 2:
1. 5-Amino-6-(1-D-ribitylamino)uracil => 5-Amino-5-(4-hydroxybenzyl)-6-(D-ribitylimino)-5,6-dihydrouracil. 5-Amino-6-(1-D-ribitylamino)uracil + L-Tyrosine + S-Adenosyl-L-methionine <=> 5-Amino-5-(4-hydroxybenzyl)-6-(D-ribitylimino)-5,6-dihydrouracil + Iminoglycine + L-Methionine + 5'-Deoxyadenosine (R12161, EC 2.5.1.147). Catalysed by FO synthase: K8W59_12810.
2. 5-Amino-5-(4-hydroxybenzyl)-6-(D-ribitylimino)-5,6-dihydrouracil => 7,8-Didemethyl-8-hydroxy-5-deazariboflavin. 5-Amino-5-(4-hydroxybenzyl)-6-(D-ribitylimino)-5,6-dihydrouracil + S-Adenosyl-L-methionine <=> 7,8-Didemethyl-8-hydroxy-5-deazariboflavin + Ammonia + L-Methionine + 5'-Deoxyadenosine (R12162, EC 4.3.1.32). Catalysed by FO synthase: K8W59_12810.
3. New starting compound: (2S)-2-Phospholactate => (2S)-Lactyl-2-diphospho-5'-guanosine. (2S)-2-Phospholactate + GTP <=> (2S)-Lactyl-2-diphospho-5'-guanosine + Diphosphate (R09397, EC 2.7.7.68). Catalysed by 2-phospho-L-lactate/phosphoenolpyruvate guanylyltransferase: cofC (K8W59_13710).
4. (2S)-Lactyl-2-diphospho-5'-guanosine + 7,8-Didemethyl-8-hydroxy-5-deazariboflavin => Coenzyme F420-0. 7,8-Didemethyl-8-hydroxy-5-deazariboflavin + (2S)-Lactyl-2-diphospho-5'-guanosine <=> Coenzyme F420-0 + GMP (R09398, EC 2.7.8.28). Catalysed by LPPG:FO 2-phospho-L-lactate transferase: cofD (K8W59_12195).
5. Coenzyme F420-0 => Coenzyme F420-1. Coenzyme F420-0 + GTP + L-Glutamate <=> Coenzyme F420-1 + GDP + Orthophosphate (R09399, EC 6.3.2.31). Catalysed by dehydro coenzyme F420 reductase / coenzyme F420-0:L-glutamate ligase / coenzyme F420-1:gamma-L-glutamate ligase: cofE (K8W59_12200).
6. Coenzyme F420-1 => Coenzyme F420. Coenzyme F420-1 + GTP + L-Glutamate <=> Coenzyme F420 + GDP + Orthophosphate (R09400, EC 6.3.2.34). Catalysed by dehydro coenzyme F420 reductase / coenzyme F420-0:L-glutamate ligase / coenzyme F420-1:gamma-L-glutamate ligase: cofE.

Reaction sequence 3 (genes listed for only part of it):
1. Glycine => L-Serine. 5,10-Methylenetetrahydrofolate + Glycine + H2O <=> Tetrahydrofolate + L-Serine (R00945, EC 2.1.2.1). Catalysed by glycine hydroxymethyltransferase: K8W59_07140.
2. L-Serine => Hydroxypyruvate. L-Serine + Glyoxylate <=> Hydroxypyruvate + Glycine (R00588, EC 2.6.1.45). Catalysed by alanine-glyoxylate transaminase / serine-glyoxylate transaminase / serine-pyruvate transaminase: K8W59_13605.
3. Hydroxypyruvate => D-Glycerate. Reaction R01388.
4. D-Glycerate => 2-Phospho-D-glycerate. Reaction R08572.
5. 2-Phospho-D-glycerate <=> Phosphoenolpyruvate. 2-Phospho-D-glycerate <=> Phosphoenolpyruvate + H2O (R00658, EC 4.2.1.11). Catalysed by enolase 1/2/3: eno (K8W59_03545).
6. Phosphoenolpyruvate => Oxaloacetate. Reaction R00345.
7. Oxaloacetate => (S)-Malate. (S)-Malate + NAD+ <=> Oxaloacetate + NADH + H+ (R00342, EC 1.1.1.37). Catalysed by malate dehydrogenase: K8W59_12660.
8. (S)-Malate => L-Malyl-CoA. Reaction R01256.
9. L-Malyl-CoA => Glyoxylate. L-Malyl-CoA <=> Acetyl-CoA + Glyoxylate (R00473, EC 4.1.3.24). Catalysed by malyl-CoA/(S)-citramalyl-CoA lyase: K8W59_01590.
10. Glyoxylate => Glycine. Reaction R00588 (K8W59_13605), as in step 2 of reaction sequence 3.

Further reactions:
- Acetate <=> Acetyl-CoA. ATP + Acetate + CoA <=> AMP + Diphosphate + Acetyl-CoA (R00235, EC 6.2.1.1). Catalysed by acetyl-CoA synthetase: K8W59_07055, acs (K8W59_17245).
- (2R)-O-Phospho-3-sulfolactate => (2R)-3-Sulfolactate. (2R)-O-Phospho-3-sulfolactate + H2O <=> (2R)-3-Sulfolactate + Orthophosphate (R05789, EC 3.1.3.71). Catalysed by 2-phosphosulfolactate phosphatase: K8W59_00355.
- (2R)-3-Sulfolactate => 3-Sulfopyruvate. (2R)-3-Sulfolactate + NAD+ <=> 3-Sulfopyruvate + NADH + H+ (R07136, EC 1.1.1.37). Catalysed by malate dehydrogenase: K8W59_12660.
- Trimethylamine => 2-(Methylthio)ethanesulfonate. Trimethylamine + Coenzyme M <=> 2-(Methylthio)ethanesulfonate + Dimethylamine (R09124, EC 2.1.1.250). Catalysed by trimethylamine---corrinoid protein Co-methyltransferase: K8W59_00295.
- Glycerone phosphate <=> D-Fructose 1,6-bisphosphate. D-Fructose 1,6-bisphosphate <=> Glycerone phosphate + D-Glyceraldehyde 3-phosphate (R01068, EC 4.1.2.13). Catalysed by fructose-bisphosphate aldolase, class II: K8W59_11570, fbaA (K8W59_15940).
- D-Fructose 1,6-bisphosphate => D-Fructose 6-phosphate. D-Fructose 1,6-bisphosphate + H2O <=> D-Fructose 6-phosphate + Orthophosphate (R00762, EC 3.1.3.11). Catalysed by fructose-1,6-bisphosphatase II: glpX (K8W59_03930).
- L-Serine => 5,10-Methylenetetrahydromethanopterin. L-Serine + 5,6,7,8-Tetrahydromethanopterin <=> 5,10-Methylenetetrahydromethanopterin + Glycine + H2O (R09099, EC 2.1.2.1). Catalysed by glycine hydroxymethyltransferase: K8W59_07140.
- 2-Phospho-D-glycerate <=> 3-Phospho-D-glycerate (R01518, EC 5.4.2.11). Catalysed by 2,3-bisphosphoglycerate-dependent phosphoglycerate mutase: K8W59_03640, K8W59_04135, K8W59_15260.
- Phosphoenolpyruvate => Enolpyruvoyl-2-diphospho-5'-guanosine. Phosphoenolpyruvate + GTP <=> Enolpyruvoyl-2-diphospho-5'-guanosine + Diphosphate (R12646, EC 2.7.7.105). Catalysed by 2-phospho-L-lactate/phosphoenolpyruvate guanylyltransferase: cofC.
- Enolpyruvoyl-2-diphospho-5'-guanosine + 7,8-Didemethyl-8-hydroxy-5-deazariboflavin => Dehydro coenzyme F420-0. Enolpyruvoyl-2-diphospho-5'-guanosine + 7,8-Didemethyl-8-hydroxy-5-deazariboflavin <=> GMP + Dehydro coenzyme F420-0 (R12648, EC 2.7.8.28). Catalysed by LPPG:FO 2-phospho-L-lactate transferase: cofD.
- Dehydro coenzyme F420-0 => Coenzyme F420-0. Coenzyme F420-0 + FMN <=> Dehydro coenzyme F420-0 + Reduced FMN (R12720, EC 1.3.8.17). Catalysed by dehydro coenzyme F420 reductase / coenzyme F420-0:L-glutamate ligase / coenzyme F420-1:gamma-L-glutamate ligase: cofE.
- Formate => CO2. Formate + NAD+ <=> H+ + CO2 + NADH (R00519, EC 1.17.1.9). Catalysed by formate dehydrogenase major subunit: K8W59_01980; formate dehydrogenase iron-sulfur subunit: K8W59_01975.
- Pyruvate => Phosphoenolpyruvate. ATP + Pyruvate + H2O <=> AMP + Phosphoenolpyruvate + Orthophosphate (R00199, EC 2.7.9.2). Catalysed by pyruvate, water dikinase: ppsA (K8W59_10005).
- Formaldehyde => Formate. Formaldehyde + NAD+ + H2O <=> Formate + NADH + H+ (R00604, EC 1.2.1.46). Catalysed by glutathione-independent formaldehyde dehydrogenase: fdhA (K8W59_06550), K8W59_19730.
- Formaldehyde => Formate + Methanol. 2 Formaldehyde + H2O <=> Formate + Methanol (R00614, EC 1.2.98.1). Catalysed by formaldehyde dismutase / methanol dehydrogenase: mdo (K8W59_04780).

The pathway described above: Methane metabolism - Nocardioides rotundus
KEGG pathway nro00680
Class: Metabolism > Energy metabolism

Methane is metabolized principally by methanotrophs and methanogens in the global carbon cycle. Methanotrophs consume methane as the only source of carbon, while methanogens produce methane as a metabolic byproduct. Methylotrophs, which are microorganisms that can obtain energy for growth by oxidizing one-carbon compounds, such as methanol and methane, are situated between methanotrophs and methanogens. Methanogens can obtain energy for growth by converting a limited number of substrates to methane under anaerobic conditions. Three types of methanogenic pathways are known: CO2 to methane, methanol to methane, and acetate to methane. Methanogens use 2-mercaptoethanesulfonate (CoM; coenzyme M) as the terminal methyl carrier in methanogenesis and have four enzymes for CoM biosynthesis. Coenzyme B-Coenzyme M heterodisulfide reductase (Hdr), requiring for the final reaction steps of methanogenic pathway, is divided into two types: cytoplasmic HdrABC in most methanogens and membrane-bound HdrED in Methanosarcina species. In methanotrophs and methyltrophs methane is oxidized to form formaldehyde, which is at the diverging point for further oxidation to CO2 for energy source and assimilation for biosynthesis. There are three pathways that convert formaldehyde to C2 or C3 compounds: serine pathway, ribulose monophosphate pathway, and xylulose monophosphate pathway. The first two pathways are found in prokaryotes and the third is found in yeast. As a special case of methylotrophs, various amines can be used as carbon sources in trimethylamine metabolism.

Modules complete in this genome:
- Serine biosynthesis, glycerate-3P => serine (M00020)
